Organism: Dichanthelium oligosanthes. Proteins placed by automatic annotation (unreviewed entries).

Member: phosphoribulokinase (EC 2.7.1.19). Genes: BAE44_0024828 (A0A1E5UMN3), BAE44_0015841 (A0A1E5VDC5)
  D-ribulose 5-phosphate + ATP = D-ribulose 1,5-bisphosphate + ADP + H(+) [RHEA:19365]

Pathway: Calvin cycle (carbohydrate biosynthesis) in Dichanthelium oligosanthes.
